XMP biosynthesis via de novo pathway in Cetobacterium somerae ATCC BAA-474

Class: Purine metabolism. Proteins placed by automatic annotation (unreviewed entries).

Sub-pathway: XMP from IMP
Step 1 of 1: IMP dehydrogenase (EC 1.1.1.205). Genes: guaB (HMPREF0202_01393, U7VAL0)
  IMP + NAD(+) + H2O = XMP + NADH + H(+) [RHEA:11708]
